L-serine biosynthesis in Wenxinia saemankumensis

Class: Amino-acid biosynthesis. Proteins placed by automatic annotation (unreviewed entries).

Sub-pathway: L-serine from 3-phospho-D-glycerate
Step 1 of 3: phosphoglycerate dehydrogenase (EC 1.1.1.95). Genes: SAMN05444417_2758 (A0A1M6G9D3)
  (2R)-3-phosphoglycerate + NAD(+) = 3-phosphooxypyruvate + NADH + H(+) [RHEA:12641]
Step 2 of 3: phosphoserine transaminase (EC 2.6.1.52). Genes: SAMN05444417_2759 (A0A1M6G9K5)
  O-phospho-L-serine + 2-oxoglutarate = 3-phosphooxypyruvate + L-glutamate [RHEA:14329]
Step 3 of 3: phosphoserine phosphatase (EC 3.1.3.3). Genes: SAMN05444417_2610 (A0A1M6G0U4)
  O-phospho-L-serine + H2O = L-serine + phosphate [RHEA:21208]
  O-phospho-D-serine + H2O = D-serine + phosphate [RHEA:24873]
